Organism: Alteromonas pelagimontana. Proteins placed by automatic annotation (unreviewed entries).

Member: pyruvate, water dikinase (EC 2.7.9.2). Genes: ppsA (CA267_017410, A0A6M4MIQ6)
  pyruvate + ATP + H2O = phosphoenolpyruvate + AMP + phosphate + 2 H(+) [RHEA:11364]
Member: glucose-6-phosphate isomerase (EC 5.3.1.9). Genes: pgi (CA267_004375, A0A6M4MD60)
  alpha-D-glucose 6-phosphate = beta-D-fructose 6-phosphate [RHEA:11816]
Member: triose-phosphate isomerase (EC 5.3.1.1). Genes: tpiA (CA267_017795, A0A6M4MK61)
  D-glyceraldehyde 3-phosphate = dihydroxyacetone phosphate [RHEA:18585]
Member: phosphoenolpyruvate carboxykinase (ATP) (EC 4.1.1.49). Genes: pckA (CA267_008455, A0A6M4MD91)
  oxaloacetate + ATP = phosphoenolpyruvate + ADP + CO2 [RHEA:18617]

Pathway: gluconeogenesis (carbohydrate biosynthesis) in Alteromonas pelagimontana.
